One subsystem of EMBL GEMs Actinophytocola xanthii 11 183, a genome-scale metabolic model of Actinophytocola xanthii 11 183: 21 reactions and 16 genes.
The model file names no subsystems; reactions are grouped by the subsystem or pathway that their identifiers have in BiGG, VMH, KEGG or MetaCyc, so a group may be only a fragment of its pathway.

reaction | equation | compartment | EC | gene rule | PMID
Homoserine O trans acetylase | Acetyl-CoA + L-Homoserine ⇌ CoA + O Acetyl L homoserine | cytosol | 2.3.1.31 | WP_075123875.1 or WP_075123876.1 | -
O acetylhomoserine  thiol  lyase | Hydrogen sulfide + O Acetyl L homoserine → Acetate + H+ + L-Homocysteine | cytosol | 2.5.1.49 | WP_075123876.1 or WP_075125699.1 | -
Adenosylhomocysteinase | S-Adenosyl-L-homocysteine + H2O ⇌ Adenosine + L-Homocysteine | cytosol | 3.3.1.1 | WP_075123965.1 | -
Cystathionine beta synthase | L-Homocysteine + L-Serine → L-Cystathionine + H2O | cytosol | 4.2.1.22 | WP_075129843.1 | -
Cystathionine b-lyase | L-Cystathionine + H2O → L-Homocysteine + Ammonium + Pyruvate | cytosol | 4.4.1.8 | WP_075123876.1 or WP_075125699.1 | -
Homocysteine S-methyltransferase | S-Adenosyl-L-methionine + L-Homocysteine → S-Adenosyl-L-homocysteine + H+ + L-Methionine | cytosol | 2.1.1.10 | WP_075127307.1 | -
S-adenosylhomocysteine nucleosidase | S-Adenosyl-L-homocysteine + H2O → Adenine + S-Ribosyl-L-homocysteine | cytosol | 3.2.2.9 | WP_075124454.1 or WP_075129493.1 | -
Cytosine 5 methyltransferase | S-Adenosyl-L-methionine + Cytosine ⇌ S-Adenosyl-L-homocysteine + H+ + 5-Methylcytosine | cytosol | 2.1.1.37 | - | -
Methionine adenosyltransferase | ATP + H2O + L-Methionine → S-Adenosyl-L-methionine + Phosphate + Diphosphate | cytosol | 2.5.1.6 | WP_075123566.1 | -
Methionine g lyase | H2O + L-Methionine → 2-Oxobutanoate + Ammonium + Methanethiol | cytosol | 4.4.1.11 | WP_075125699.1 | -
Methionine oxidation (spontaneous) | Hydrogen peroxide + L-Methionine → H2O + L-Methionine Sulfoxide | cytosol | - | none (spontaneous) | -
L-methionine-S-oxide reductase | L-Methionine Sulfoxide + Reduced thioredoxin → H2O + L-Methionine + Oxidized thioredoxin | cytosol | 1.8.4.14 | (WP_075124730.1 and WP_075124785.1) or (WP_075124785.1 and WP_075125970.1) or (WP_075124785.1 and WP_075126290.1) | -
Methionine oxidation 2 (spontaneous) | Hydrogen peroxide + L-Methionine → H2O + L-methionine-R-sulfoxide | cytosol | - | none (spontaneous) | -
L-methionine-R-sulfoxide reductase | L-methionine-R-sulfoxide + Reduced thioredoxin → H2O + L-Methionine + Oxidized thioredoxin | cytosol | 1.8.4.14 | WP_075125080.1 | -
Methionine synthase | 5-Methyltetrahydrofolate + L-Homocysteine → H+ + L-Methionine + 5,6,7,8-Tetrahydrofolate | cytosol | 2.1.1.13 | WP_075125493.1 or WP_075127624.1 | -
METS | 5-Methyltetrahydrofolate + L-Homocysteine → L-Methionine + 5,6,7,8-Tetrahydrofolate | cytosol | 2.1.1.13 | WP_075125493.1 | -
Metb1 | L-Cysteine + O Acetyl L homoserine → Acetate + L-Cystathionine + H+ | cytosol | 2.5.1.48 | WP_075125699.1 | -
Homoserine O-succinyltransferase | L-Homoserine + Succinyl-CoA → CoA + O-Succinyl-L-homoserine | cytosol | 2.3.1.46 | - | -
O-succinylhomoserine lyase (L-cysteine) | L-Cysteine + O-Succinyl-L-homoserine → L-Cystathionine + H+ + Succinate | cytosol | 2.5.1.48 | WP_075123876.1 or WP_075125699.1 | -
O-succinylhomoserine lyase (H2S) | Hydrogen sulfide + O-Succinyl-L-homoserine → H+ + L-Homocysteine + Succinate | cytosol | 2.5.1.48 | WP_075123876.1 or WP_075125699.1 | -
O succinylhomoserine lyase  elimination   reversible | H2O + O-Succinyl-L-homoserine → 2-Oxobutanoate + H+ + Ammonium + Succinate | cytosol | 4.2.99.9 | WP_075125699.1 | -

Genes: WP_075123965.1, WP_075124454.1, WP_075129493.1, WP_075123876.1, WP_075125699.1, WP_075129843.1, WP_075127307.1, WP_075123875.1, WP_075123566.1, WP_075125493.1, WP_075127624.1, WP_075124730.1, WP_075124785.1, WP_075125970.1, WP_075126290.1, WP_075125080.1

Subsystem: Methionine Metabolism